betaxanthin biosynthesis in Pleurocladia lacustris
Subsystem of phaeogem Pleurocladia lacustris, a genome-scale metabolic model of Pleurocladia lacustris. It holds 3 reactions and 5 genes.

1. 3-Hydroxy-L-tyrosine carboxy-lyase
   H+ + L-dopa -> dopamine + CO2  (cytosol)
   Genes: (P_lacustris_contig978_16096_1) or (P_lacustris_contig1145_1124_1) or (P_lacustris_contig328_8967_1) or (P_lacustris_contig271_8074_1)

2. S-Adenosyl-L-methionine:catechol O-methyltransferase
   S-adenosyl-L-methionine + dopamine -> H+ + S-adenosyl-L-homocysteine + 3-methoxytyramine  (cytosol)
   Genes: P_lacustris_contig592_12426_1

3. R08831
   3-methoxytyramine + betalamate -> H+ + betaxanthin + H2O  (cytosol)